# RNA biosynthesis > DNA-dependent RNA polymerase complexes

Organism: Chenopodium quinoa
Source: MapMan bin assignment (MapMan store resource 546)

RNA biosynthesis > DNA-dependent RNA polymerase complexes > RNA polymerase I complex (15):
- aur62035440-ra
- aur62017143-ra
- aur62013142-ra
- aur62001716-ra
- aur62004591-ra
- aur62015017-ra
- aur62023558-ra
- aur62020054-ra
- aur62043125-ra
- aur62035664-ra
- aur62010147-ra
- aur62035728-ra
- aur62020164-ra
- aur62029096-ra
- aur62039171-ra

RNA biosynthesis > DNA-dependent RNA polymerase complexes > RNA polymerase II complex (21):
- aur62001726-ra
- aur62004591-ra
- aur62008826-ra
- aur62010147-ra
- aur62010272-ra
- aur62013142-ra
- aur62013252-ra
- aur62014817-ra
- aur62016130-ra
- aur62017013-ra
- aur62018571-ra
- aur62020050-ra
- aur62020845-ra
- aur62023558-ra
- aur62025415-ra
- aur62026162-ra
- aur62026224-ra
- aur62026407-ra
- aur62028438-ra
- aur62041403-ra
- aur62043813-ra

RNA biosynthesis > DNA-dependent RNA polymerase complexes > RNA polymerase III complex (15):
- aur62015525-ra
- aur62010147-ra
- aur62035664-ra
- aur62025018-ra
- aur62017143-ra
- aur62028438-ra
- aur62020054-ra
- aur62001716-ra
- aur62004591-ra
- aur62002186-ra
- aur62013142-ra
- aur62035701-ra
- aur62023558-ra
- aur62028629-ra
- aur62033084-ra

RNA biosynthesis > DNA-dependent RNA polymerase complexes > RNA polymerase IV complex (23):
- aur62004591-ra
- aur62009365-ra
- aur62010147-ra
- aur62010272-ra
- aur62010662-ra
- aur62013142-ra
- aur62013252-ra
- aur62014931-ra
- aur62015177-ra
- aur62016130-ra
- aur62017301-ra
- aur62017630-ra
- aur62018571-ra
- aur62019525-ra
- aur62020625-ra
- aur62020845-ra
- aur62023046-ra
- aur62023558-ra
- aur62026162-ra
- aur62036114-ra
- aur62038757-ra
- aur62041403-ra
- aur62043813-ra

RNA biosynthesis > DNA-dependent RNA polymerase complexes > RNA polymerase V complex (23):
- aur62009365-ra
- aur62010272-ra
- aur62013252-ra
- aur62014931-ra
- aur62015177-ra
- aur62016130-ra
- aur62017630-ra
- aur62018571-ra
- aur62019525-ra
- aur62020625-ra
- aur62020845-ra
- aur62023046-ra
- aur62026162-ra
- aur62026846-ra
- aur62026863-ra
- aur62030335-ra
- aur62031991-ra
- aur62032652-ra
- aur62036114-ra
- aur62037204-ra
- aur62038757-ra
- aur62041403-ra
- aur62043813-ra

RNA biosynthesis > DNA-dependent RNA polymerase complexes > RNA polymerase I/II/III/IV/V shared components (6):
aur62001616-ra, aur62000013-ra, aur62038701-ra, aur62004298-ra, aur62019183-ra, aur62022747-ra

Identifier: 15.1
Parent bin: RNA biosynthesis
Child terms with annotated genes: RNA biosynthesis > DNA-dependent RNA polymerase complexes > RNA polymerase I complex (15); RNA biosynthesis > DNA-dependent RNA polymerase complexes > RNA polymerase II complex (21); RNA biosynthesis > DNA-dependent RNA polymerase complexes > RNA polymerase III complex (15); RNA biosynthesis > DNA-dependent RNA polymerase complexes > RNA polymerase IV complex (23); RNA biosynthesis > DNA-dependent RNA polymerase complexes > RNA polymerase V complex (23); RNA biosynthesis > DNA-dependent RNA polymerase complexes > RNA polymerase I/II/III/IV/V shared components (6)
